ERK/MAPK targets

Organism: Gallus gallus
Source: Reactome R-GGA-198753

Inferred computationally, by protein orthology, from the curated human pathway; names of forms and residue numbers follow that pathway's proteins.

Parent pathway: Nuclear Events (kinase and transcription factor activation); MAPK targets/ Nuclear events mediated by MAP kinases
Child pathways:
- ERKs are inactivated

Steps (the source gives no order):

Step 1. ERK1/2/5 activate RSK1/2/3
Ribosomal protein S6 kinase + 6 ATP → Phospho-Ribosomal protein S6 kinase + 6 ADP
Takes place in: nucleoplasm
Catalyst: p-ERK1/2/5 dimers, protein serine/threonine kinase activity (EC 2.7.11.-)
Where:
  Ribosomal protein S6 kinase = any of RPS6KA1, RPS6KA2, RPS6KA3
  Phospho-Ribosomal protein S6 kinase = any of p-4S,T359,T573-RPS6KA1, p-4S,T356,T570-RPS6KA2, phospho-RPS6KA3 {O-phospho-L-serine at 227, O-phospho-L-serine at 369, O-phospho-L-serine at 386, O-phospho-L-serine at 715, O-phospho-L-threonine at 231, O-phospho-L-threonine at 365}
  p-4S,T359,T573-RPS6KA1: with O-phospho-L-serine at 221, O-phospho-L-serine at 363, O-phospho-L-serine at 380, O-phospho-L-serine at 732, O-phospho-L-threonine at 359, O-phospho-L-threonine at 573
  p-4S,T356,T570-RPS6KA2: with O-phospho-L-serine at 218, O-phospho-L-serine at 360, O-phospho-L-serine at 377, O-phospho-L-serine at 730, O-phospho-L-threonine at 356, O-phospho-L-threonine at 570
  p-ERK1/2/5 dimers = any of p-Y185,Y187 MAPK1 dimer, p-T1218, Y220 MAPK7 dimer
  p-Y185,Y187 MAPK1 dimer = complex of 2 phospho-MAPK3
  phospho-MAPK3: with O-phospho-L-threonine at 185, O4'-phospho-L-tyrosine at 187
  p-T1218, Y220 MAPK7 dimer = complex of 2 p-T218,Y221-MAPK7 (LOC100858386)
  p-T218,Y221-MAPK7 (LOC100858386): with O-phospho-L-threonine at 219, O4'-phospho-L-tyrosine at 221
PMID: 12832467, 16626623
Follows, from another pathway: p-T,Y MAPK dimers translocate to nucleus (in Frs2-mediated activation); ERK5 translocates to the nucleus (in Signalling to ERK5); Phosphorylated MAPKs translocate into the nucleus (in RAF/MAP kinase cascade)
Leads on, in another pathway, to: RSK1/2/3 phosphorylates CREB at Serine 119 (in CREB phosphorylation)

Step 2. ERK1/2 phosphorylates MSK1
RPS6KA5 + 4 ATP → p-S212,S360,S376,T581-RPS6KA5 + 4 ADP
Takes place in: nucleoplasm
Catalyst: p-Y185,Y187 MAPK1 dimer, protein serine/threonine kinase activity (EC 2.7.11.-)
Where:
  p-S212,S360,S376,T581-RPS6KA5: with O-phospho-L-serine at 376, O-phospho-L-threonine at 581, O-phospho-L-serine at 360, O-phospho-L-serine at 212
PMID: 9687510
Follows, from another pathway: p-T,Y MAPK dimers translocate to nucleus (in Frs2-mediated activation); Phosphorylated MAPKs translocate into the nucleus (in RAF/MAP kinase cascade)
Leads on, in another pathway, to: MSK1 activates ATF1 (in CREB phosphorylation); MSK1 activates CREB (in CREB phosphorylation)

Step 3. p38MAPK phosphorylates MSK1
RPS6KA5 + 4 ATP → p-S212,S360,S376,T581-RPS6KA5 + 4 ADP
Takes place in: nucleoplasm
Catalyst: phospho-MAPK14, protein serine/threonine kinase activity (EC 2.7.11.-)
Where:
  phospho-MAPK14: with O-phospho-L-threonine at 180, O4'-phospho-L-tyrosine at 182
PMID: 9687510
Leads on, in another pathway, to: MSK1 activates ATF1 (in CREB phosphorylation); MSK1 activates CREB (in CREB phosphorylation)

Genes (sub-pathways included) (12): DUSP3, DUSP4, LOC100858386, MAPK14, MAPK3, MKP3, RCJMB04_38f16, RPS6KA1, RPS6KA2, RPS6KA3, RPS6KA5, VRK3